Organism: Pseudarthrobacter equi. Proteins placed by automatic annotation (unreviewed entries).

Sub-pathway: L-kynurenine from L-tryptophan
Step 1 of 2: tryptophan 2,3-dioxygenase (EC 1.13.11.11). Genes: kynA (SAMN04489743_1765, A0A1H1XUP3)
  L-tryptophan + O2 = N-formyl-L-kynurenine [RHEA:24536]

Pathway: L-tryptophan degradation via kynurenine pathway (amino-acid degradation) in Pseudarthrobacter equi.
